tetrahydrofolate salvage from 5,10-methenyltetrahydrofolate

Organism: Escherichia coli Nissle 1917
Source: ECOL316435-WGSCyc 22.0 (computationally predicted pathway/genome database)

Identifier: PWY-6613
Synonyms: folic acid salvage; folate salvage; THF salvage
Pathway class: Folate Biosynthesis
Part of: superpathway of tetrahydrofolate biosynthesis and salvage
Linked pathways: tetrahydrofolate -> folate polyglutamylation
Evidence: computational

Steps:
1. H2O + 5,10-methenyltetrahydrofolate <=> H+ + 10-formyl-tetrahydrofolate (EC 3.5.4.9; METHENYLTHFCYCLOHYDRO-RXN)
   enzyme: Methylenetetrahydrofolate dehydrogenase (NADP+), encoded by GNBM-1645
2. 10-formyl-tetrahydrofolate + 5-phospho-ribosyl-glycineamide => H+ + tetrahydrofolate + 5'-phosphoribosyl-N-formylglycineamide (EC 2.1.2.2; GART-RXN)
   enzyme: Phosphoribosylglycinamide formyltransferase, encoded by GNBM-470

Genes (2): GNBM-1645, GNBM-470
